EGLN3: predicted functional interactions
Reactome functional interaction network. Organism: Homo sapiens.

- EGLN3 has a predicted functional interaction (classifier score) with ATF4 (0.91), DDB1 (0.91), EGLN1 (0.97), EGLN2 (0.99), ERRFI1 (0.88), STUB1 (0.89).